GRK5: predicted functional interactions
Reactome functional interaction network. Organism: Homo sapiens.

- GRK5 has a predicted functional interaction (classifier score) with GRK6 (0.96), GRK7 (0.93), RCVRN (0.90).